L-serine biosynthesis in Kangiella profundi

Class: Amino-acid biosynthesis. Proteins placed by automatic annotation (unreviewed entries).

Sub-pathway: L-serine from 3-phospho-D-glycerate
Step 1 of 3: phosphoglycerate dehydrogenase (EC 1.1.1.95); 2-oxoglutarate reductase (EC 1.1.1.399). Genes: CW740_11625 (A0A2K9AY93)
  (2R)-3-phosphoglycerate + NAD(+) = 3-phosphooxypyruvate + NADH + H(+) [RHEA:12641]
  (R)-2-hydroxyglutarate + NAD(+) = 2-oxoglutarate + NADH + H(+) [RHEA:49612]
Step 2 of 3: phosphoserine transaminase (EC 2.6.1.52). Genes: serC (CW740_04110, A0A2K9AX68)
  O-phospho-L-serine + 2-oxoglutarate = 3-phosphooxypyruvate + L-glutamate [RHEA:14329]
  4-(phosphooxy)-L-threonine + 2-oxoglutarate = (R)-3-hydroxy-2-oxo-4-phosphooxybutanoate + L-glutamate [RHEA:16573]
Step 3 of 3: phosphoserine phosphatase (EC 3.1.3.3). Genes: serB (CW740_09415, A0A2K9A6I0)
  O-phospho-L-serine + H2O = L-serine + phosphate [RHEA:21208]
  O-phospho-D-serine + H2O = D-serine + phosphate [RHEA:24873]
